Pathway: Selenocompound metabolism - Aspergillus oryzae
KEGG pathway aor00450
Organism: Aspergillus oryzae (Eukaryotes > Fungi > Ascomycetes > Eurotiomycetes)
Projected from a reference pathway through KEGG orthologs, so not all of it need apply to this organism.
Class: Metabolism > Metabolism of other amino acids

[Reactions]
  Selenate => Adenylyl selenate. ATP + Selenate <=> Diphosphate + Adenylyl selenate (R04929, EC 2.7.7.4). Catalysed by sulfate adenylyltransferase: unnamed protein product (AO090020000349).
  Se-Methyl-L-selenocysteine => Methaneselenol. Se-Methyl-L-selenocysteine + H2O <=> Pyruvate + Ammonia + Methaneselenol (R09366, EC 4.4.1.1). Catalysed by cystathionine gamma-lyase: unnamed protein product (AO090103000051).
  L-Selenocysteine => L-Selenocystathionine. O-Phosphorylhomoserine + L-Selenocysteine <=> L-Selenocystathionine + Orthophosphate (R04944, EC 2.5.1.48). Catalysed by cystathionine gamma-synthase: unnamed protein product (AO090003001113), unnamed protein product (AO090020000019), unnamed protein product (AO090120000144).
  L-Selenocystathionine => Selenohomocysteine. L-Selenocystathionine + H2O <=> Selenohomocysteine + Ammonia + Pyruvate (R04941, EC 4.4.1.13). Catalysed by cysteine-S-conjugate beta-lyase: unnamed protein product (AO090011000323).
  Selenohomocysteine => L-Selenomethionine. Selenohomocysteine + 5-Methyltetrahydropteroyltri-L-glutamate <=> L-Selenomethionine + Tetrahydropteroyltri-L-glutamate (R09365, EC 2.1.1.14). Catalysed by 5-methyltetrahydropteroyltriglutamate--homocysteine methyltransferase: unnamed protein product (AO090023000837).
  L-Selenomethionine => Methaneselenol. L-Selenomethionine + H2O <=> Methaneselenol + Ammonia + 2-Oxobutanoate (R04770, EC 4.4.1.1). Catalysed by cystathionine gamma-lyase: unnamed protein product.
  L-Selenomethionine => Selenomethionyl-tRNA(Met). ATP + L-Selenomethionine + tRNA(Met) <=> AMP + Diphosphate + Selenomethionyl-tRNA(Met) (R04773, EC 6.1.1.10). Catalysed by methionyl-tRNA synthetase: unnamed protein product (AO090012000394), unnamed protein product (AO090023000789).
  L-Selenocysteine => L-Selenocystathionine. O-Succinyl-L-homoserine + L-Selenocysteine <=> L-Selenocystathionine + Succinate (R04946, EC 2.5.1.48). Catalysed by cystathionine gamma-synthase: unnamed protein product.
  Selenite => Hydrogen selenide. Hydrogen selenide + 3 NADP+ + 3 H2O <=> Selenite + 3 NADPH + 5 H+ (R03596, EC 1.8.1.9). Catalysed by thioredoxin reductase (NADPH): unnamed protein product (AO090009000289).
  Methylselenic acid => Methaneselenol. 2 NADPH + 2 H+ + Methylselenic acid <=> 2 NADP+ + 2 H2O + Methaneselenol (R09372, EC 1.8.1.9). Catalysed by thioredoxin reductase (NADPH): unnamed protein product.

[Compounds on the reference map, across all species]
Protein; L-Alanine; Hydrogen selenide; Dimethyl selenide; Selenophosphoric acid; L-Selenomethionine; Selenomethionyl-tRNA(Met); Selenite; Adenylyl selenate; L-Selenocysteine; Se-Methyl-L-selenocysteine; Se-Methylselenomethionine; gamma-Glutamyl-Se-methylselenocysteine; Selenate; Selenohomocysteine; L-Selenocystathionine; Methaneselenol; L-Seryl-tRNA(Sec); L-Selenocysteinyl-tRNA(Sec); O-Phosphoseryl-tRNA(Sec); Selenodiglutathione; Glutathioselenol; Trimethylselenonium; 1-Methylseleno-N-acetyl-D-galactosamine; Methylselenic acid; Methylselenopyruvate; Methylselenocysteine Se-oxide
